A KEGG organism pathway
Organism: Staphylococcus hominis (Prokaryotes > Bacteria > Bacilli > Staphylococcus)
Genes are placed on KEGG's reference pathway by orthology. The organism may not use every step.

[Reactions]
Acetyl-CoA => Acetoacetyl-CoA. 2 Acetyl-CoA <=> CoA + Acetoacetyl-CoA (R00238, EC 2.3.1.9). Catalysed by acetyl-CoA C-acetyltransferase: EGX58_03315, EGX58_06155.
2-Phosphoglycolate => Glycolate. 2-Phosphoglycolate + H2O <=> Glycolate + Orthophosphate (R01334, EC 3.1.3.18). Catalysed by phosphoglycolate phosphatase: EGX58_03385.
Hydrogen peroxide => Oxygen. 2 Hydrogen peroxide <=> Oxygen + 2 H2O (R00009, EC 1.11.1.6). Catalysed by catalase: EGX58_04850, EGX58_05115.
Glycine => L-Serine. 5,10-Methylenetetrahydrofolate + Glycine + H2O <=> Tetrahydrofolate + L-Serine (R00945, EC 2.1.2.1). Catalysed by glycine hydroxymethyltransferase: EGX58_08060.
Glycine => Ammonia. Glycine + Tetrahydrofolate + NAD+ <=> 5,10-Methylenetetrahydrofolate + Ammonia + CO2 + NADH + H+ (R01221, EC 1.4.1.27). Catalysed by glycine cleavage system P protein (glycine dehydrogenase) subunit 1: EGX58_10320; glycine cleavage system P protein (glycine dehydrogenase) subunit 2: EGX58_10325; dihydrolipoyl dehydrogenase: lpdA (EGX58_01215), lpdA (EGX58_05010), lpdA (EGX58_10405); glycine cleavage system T protein (aminomethyltransferase): gcvT (EGX58_10315); glycine cleavage system H protein: gcvH (EGX58_02270).
Acetyl-CoA + Oxaloacetate <=> Citrate. Citrate + CoA <=> Acetyl-CoA + H2O + Oxaloacetate (R00351, EC 2.3.3.1, 2.3.3.5). Catalysed by citrate synthase: EGX58_09600.
Citrate <=> cis-Aconitate. Citrate <=> cis-Aconitate + H2O (R01325, EC 4.2.1.3). Catalysed by aconitate hydratase: acnA (EGX58_11100).
cis-Aconitate <=> Isocitrate. Isocitrate <=> cis-Aconitate + H2O (R01900, EC 4.2.1.3). Catalysed by aconitate hydratase: acnA.
Formate <=> CO2. Formate + NAD+ <=> H+ + CO2 + NADH (R00519, EC 1.17.1.9). Catalysed by formate dehydrogenase major subunit: EGX58_07250.
Glycolaldehyde <=> Glycolate. Glycolaldehyde + NAD+ + H2O <=> Glycolate + NADH + H+ (R01333, EC 1.2.1.21). Catalysed by lactaldehyde dehydrogenase / glycolaldehyde dehydrogenase: EGX58_06325.
L-Glutamate => L-Glutamine. ATP + L-Glutamate + Ammonia <=> ADP + Orthophosphate + L-Glutamine (R00253, EC 6.3.1.2). Catalysed by glutamine synthetase: glnA (EGX58_00235).
D-Glycerate => 2-Phospho-D-glycerate. D-Glycerate + ATP <=> 2-Phospho-D-glycerate + ADP (R08572, EC 2.7.1.165). Catalysed by glycerate 2-kinase: EGX58_02575, EGX58_06630.
Acetate => Acetyl-CoA. ATP + Acetate + CoA <=> AMP + Diphosphate + Acetyl-CoA (R00235, EC 6.2.1.1). Catalysed by acetyl-CoA synthetase: EGX58_05900.

[Compounds on the reference map, across all species]
Oxygen; CO2; Ammonia; Pyruvate; Acetyl-CoA; L-Glutamate; 2-Oxoglutarate; Hydrogen peroxide; Acetate; Oxaloacetate; Glycine; Succinate; Glyoxylate; Formate; L-Glutamine; L-Serine; Succinyl-CoA; Propanoyl-CoA; Glycerone phosphate; Butanoyl-CoA; (S)-Malate; Citrate; Glycolate; Hydroxypyruvate; 3-Phospho-D-glycerate; Oxalate; D-Glycerate; Glycolaldehyde; Isocitrate; Oxalyl-CoA; Acetoacetyl-CoA; cis-Aconitate; meso-Tartaric acid; 2-Phospho-D-glycerate; (S)-Methylmalonyl-CoA; Formyl-CoA; Crotonoyl-CoA; Pentanoyl-CoA; (R,R)-Tartaric acid; Dihydroxyfumarate; 2-Phosphoglycolate; 4-Hydroxy-2-oxoglutarate; 2-Hydroxy-3-oxopropanoate; D-Ribulose 1,5-bisphosphate; (R)-Methylmalonyl-CoA; Ethylene glycol; Mesaconate; 3-Ethylmalate; 3-Oxalomalate; 3-Propylmalate; Formyl phosphate; 2-Hydroxy-3-oxoadipate; 2-Hydroxy-3-oxosuccinate; trans-2,3-Epoxysuccinate; (R)-3-Hydroxybutanoyl-CoA; L-threo-3-Methylaspartate; L-Malyl-CoA; L-erythro-3-Methylmalyl-CoA; 2-Methylfumaryl-CoA; N-Formylderivatives; (2S)-Ethylmalonyl-CoA; (2S)-Methylsuccinyl-CoA; (2R)-Ethylmalonyl-CoA; D-Ribulose 1-phosphate

This pathway is Glyoxylate and dicarboxylate metabolism - Staphylococcus hominis.
KEGG pathway shom00630
Class: Metabolism > Carbohydrate metabolism

[Modules complete in this genome]
Glycine cleavage system (M00621)

[Related pathways]
Glycolysis / Gluconeogenesis; Citrate cycle (TCA cycle); Pentose phosphate pathway; Ascorbate and aldarate metabolism; Fatty acid degradation; Purine metabolism; Alanine, aspartate and glutamate metabolism; Glycine, serine and threonine metabolism; Pyruvate metabolism; Carbon fixation by Calvin cycle; Vitamin B6 metabolism; Nitrogen metabolism
